Organism: Amphiprion percula. Proteins placed by automatic annotation (unreviewed entries).

Sub-pathway: S-adenosyl-L-methionine from L-methionine
Step 1 of 1: methionine adenosyltransferase (EC 2.5.1.6). Genes: ENSAPEG00000003760.1 (A0A3P8RZW5), ENSAPEG00000005632.1 (A0A3P8S6E3), ENSAPEG00000009353.1 (A0A3P8SLW8), ENSAPEG00000013131.1 (A0A3P8T070), ENSAPEG00000024485.1 (A0A3P8U7E6)
  L-methionine + ATP + H2O = S-adenosyl-L-methionine + phosphate + diphosphate [RHEA:21080]

Not placed at a step:
Other members. Genes: ENSAPEG00000001713.1 (A0A3P8RP80)

Pathway: S-adenosyl-L-methionine biosynthesis (amino-acid biosynthesis) in Amphiprion percula.
